Vesicle trafficking > post-Golgi trafficking > coat protein recruiting > ARF-GTPase activation
Chara braunii, MapMan bin assignment (PLAZA 5.0)

Identifier: 22.3.2.3
Parent bin: Vesicle trafficking > post-Golgi trafficking > coat protein recruiting
Child terms with annotated genes: Vesicle trafficking > post-Golgi trafficking > coat protein recruiting > ARF-GTPase activation > class I ARF-GAP protein (1); Vesicle trafficking > post-Golgi trafficking > coat protein recruiting > ARF-GTPase activation > class II ARF-GAP protein (3)

Vesicle trafficking > post-Golgi trafficking > coat protein recruiting > ARF-GTPase activation > class I ARF-GAP protein (1):
CBR_g23110

Vesicle trafficking > post-Golgi trafficking > coat protein recruiting > ARF-GTPase activation > class II ARF-GAP protein (3):
CBR_g17778, CBR_g48348, CBR_g23026
